Organism: Petunia axillaris
Source: MapMan bin assignment (PLAZA 5.0)

Genes assigned to this bin (1):
- Peaxi162Scf00760g00021

MapMan bin: Amino acid metabolism > biosynthesis > glutamate family > histidine > histidinol-phosphate aminotransferase
Identifier: 4.1.1.2.7
Parent bin: Amino acid metabolism > biosynthesis > glutamate family > histidine
